A KEGG organism pathway
Organism: Nocardioides renjunii (Prokaryotes > Bacteria > Actinomycetota > Nocardioides)
The steps and any description are KEGG's general ones. This genome's genes are matched to them by orthology.
Only part of this genome's gene assignments is listed here.

## Reaction sequence 1 (genes listed for only part of it)
Step 1: CO2 + D-Ribulose 1,5-bisphosphate => 3-Phospho-D-glycerate. Reaction R00024.
Step 2: 3-Phospho-D-glycerate => 3-Phospho-D-glyceroyl phosphate. Reaction R01512.
Step 3: 3-Phospho-D-glyceroyl phosphate => D-Glyceraldehyde 3-phosphate. D-Glyceraldehyde 3-phosphate + Orthophosphate + NAD+ <=> 3-Phospho-D-glyceroyl phosphate + NADH + H+ (R01061, EC 1.2.1.12). Catalysed by glyceraldehyde 3-phosphate dehydrogenase (phosphorylating): gap (SHK17_12105).
Step 4: D-Glyceraldehyde 3-phosphate <=> Glycerone phosphate (R01015, EC 5.3.1.1). Catalysed by triosephosphate isomerase (TIM): tpiA (SHK17_12095).
Step 5: D-Glyceraldehyde 3-phosphate + Glycerone phosphate => D-Fructose 1,6-bisphosphate. D-Fructose 1,6-bisphosphate <=> Glycerone phosphate + D-Glyceraldehyde 3-phosphate (R01068, EC 4.1.2.13). Catalysed by fructose-bisphosphate aldolase, class II: fbaA (SHK17_18785).
Step 6: D-Fructose 1,6-bisphosphate => D-Fructose 6-phosphate. D-Fructose 1,6-bisphosphate + H2O <=> D-Fructose 6-phosphate + Orthophosphate (R00762, EC 3.1.3.11). Catalysed by fructose-1,6-bisphosphatase II: glpX (SHK17_16245).
Step 7: D-Fructose 6-phosphate + D-Glyceraldehyde 3-phosphate <=> D-Erythrose 4-phosphate + D-Xylulose 5-phosphate (R01067, EC 2.2.1.1). Catalysed by transketolase: tkt (SHK17_12050).
Step 8: D-Erythrose 4-phosphate + Glycerone phosphate => Sedoheptulose 1,7-bisphosphate. Sedoheptulose 1,7-bisphosphate <=> Glycerone phosphate + D-Erythrose 4-phosphate (R01829, EC 4.1.2.13). Catalysed by fructose-bisphosphate aldolase, class II: fbaA.
Step 9: From the product of step 7: D-Erythrose 4-phosphate + D-Fructose 6-phosphate => Sedoheptulose 7-phosphate + D-Glyceraldehyde 3-phosphate. Sedoheptulose 7-phosphate + D-Glyceraldehyde 3-phosphate <=> D-Erythrose 4-phosphate + D-Fructose 6-phosphate (R08575, EC 2.2.1.2). Catalysed by transaldolase: tal (SHK17_12055).
Step 10: From the product of step 8: Sedoheptulose 1,7-bisphosphate => Sedoheptulose 7-phosphate. Reaction R01845.
Step 11: Sedoheptulose 7-phosphate + D-Glyceraldehyde 3-phosphate <=> D-Ribose 5-phosphate + D-Xylulose 5-phosphate (R01641, EC 2.2.1.1). Catalysed by transketolase: tkt.
Step 12: D-Ribose 5-phosphate => D-Ribulose 5-phosphate. Reaction R01056.
Step 13: From the product of step 11: D-Xylulose 5-phosphate => D-Ribulose 5-phosphate. D-Ribulose 5-phosphate <=> D-Xylulose 5-phosphate (R01529, EC 5.1.3.1). Catalysed by ribulose-phosphate 3-epimerase: rpe (SHK17_09790).
Step 14: D-Ribulose 5-phosphate => D-Ribulose 1,5-bisphosphate. Reaction R01523.

## Further reactions
Oxaloacetate => (S)-Malate. (S)-Malate + NAD+ <=> Oxaloacetate + NADH + H+ (R00342, EC 1.1.1.37). Catalysed by malate dehydrogenase: SHK17_04820.
Pyruvate => Phosphoenolpyruvate. ATP + Pyruvate + Orthophosphate <=> AMP + Phosphoenolpyruvate + Diphosphate (R00206, EC 2.7.9.1). Catalysed by pyruvate, orthophosphate dikinase: ppdK (SHK17_06935).

Name of this pathway: Carbon fixation in photosynthetic organisms - Nocardioides renjunii
KEGG pathway nrn00710
Class: Metabolism > Energy metabolism
